Carnitine biosynthesis in Dryoscopus gambensis

Class: Amine and polyamine biosynthesis. Proteins placed by automatic annotation (unreviewed entries).

Member: trimethyllysine dioxygenase (EC 1.14.11.8). Genes: Tmlhe (DRYGAM_R01107, A0A851DZV9)
  N(6),N(6),N(6)-trimethyl-L-lysine + 2-oxoglutarate + O2 = (3S)-3-hydroxy-N(6),N(6),N(6)-trimethyl-L-lysine + succinate + CO2 [RHEA:14181]
Member: gamma-butyrobetaine dioxygenase (EC 1.14.11.1). Genes: Bbox1 (DRYGAM_R07753, A0A851EGR2)
  4-(trimethylamino)butanoate + 2-oxoglutarate + O2 = carnitine + succinate + CO2 [RHEA:24028]
